A KEGG organism pathway
Organism: Mesorhizobium japonicum MAFF 303099 (Prokaryotes > Bacteria > Alphaproteobacteria > Mesorhizobium)
Derived from the reference map by orthology, which does not show that the pathway is active here.

## Interactions and regulation (reference wiring, genes placed by orthology)
Key: -> activation, -| inhibition, => induced expression, =| repressed expression, --- binding, -+- dissociation, ..> indirect effect, -/- lost interaction, ... state change.
mll0916 [oxa] -| beta-Lactam antibiotics
beta-Lactam antibiotics -| mll3238 [mrcA]/mll7657 [mrcA]/mlr0215 [mrcA]; mll1561 [ftsI]; the complex of mll6730 [acrB]/mll7357 [acrB]/mlr3649 [acrB] + mll6731 [acrA]/mll7356 [acrA]/mlr3647 [acrA] + mll1107 [tolC]
beta-Lactam antibiotics -> mlr7597 [oppA] group (mlr7597 [oppA], mlr7598 [oppB], mlr7599 [oppC], mlr7600 [oppF]) (indirect effect)
mlr7597 [oppA] group -> mll1089 [nagZ]/mll9166 [nagZ] (indirect effect)

## Genes
mll1089: probable sugar hydrolase [K01207; EC 3.2.1.52]
mll9166: glycosyl hyrolase, family 3 [K01207; EC 3.2.1.52]
mlr7597: ABC transporter, peptide-binding protein [K15580]
mlr7598: ABC transporter, permease protein [K15581]
mlr7599: ABC transporter, permease protein [K15582]
mlr7600: ABC transporter, ATP-binding protein [K10823, K15583]
mll6731: multidrug efflux membrane fusion protein [K03585]
mll7356: multidrug efflux membrane fusion protein; MexE [K03585]
mlr3647: RND efflux membrane fusion protein precursor [K03585]
mll6730: multidrug-efflux transport protein [K18138]
mll7357: multidrug efflux membrane fusion protein; MexF [K18138]
mlr3649: RND efflux transporter [K18138]
mll1107: outer membrane protein, NodT candidate [K12340]
mll3238: penicillin-binding protein [K05366; EC 2.4.99.28, 3.4.16.4]
mll7657: penicillin-binding protein [K05366; EC 2.4.99.28, 3.4.16.4]
mlr0215: penicillin-binding protein [K05366; EC 2.4.99.28, 3.4.16.4]
mll1561: penicillin-binding protein [K03587; EC 3.4.16.4]
mll0916: unknown protein [K17838; EC 3.5.2.6]

Name of this pathway: beta-Lactam resistance - Mesorhizobium japonicum MAFF 303099
KEGG pathway mlo01501
Class: Human Diseases > Drug resistance: antimicrobial
